Edwardsiella tarda GT12
=======================

Carbohydrate-active enzymes of this genome, by CAZy family (locus or protein name [GenBank protein]).
Taxonomy ID: 636
Lineage: cellular organisms; Bacteria; Pseudomonadati; Pseudomonadota; Gammaproteobacteria; Enterobacterales; Hafniaceae; Edwardsiella
Glycoside Hydrolases (GH) in 32 proteins; GlycosylTransferases (GT) in 37 proteins; Polysaccharide Lyases (PL) in 2 proteins; Carbohydrate Esterases (CE) in 3 proteins; Carbohydrate-Binding Modules (CBM) in 7 proteins

GH1
  NMD65_02440 [XEH69795.1]
GH2
  NMD65_07475 [XEH70921.1]
GH3
  NMD65_05405 (BglX) [XEH70297.1]
  NMD65_09155 (NagZ) [XEH68002.1]
GH4
  NMD65_02270 [XEH69764.1]
  NMD65_07550 [XEH70688.1]
GH8
  NMD65_00685 (BcsZ) [XEH69483.1]
GH20
  NMD65_04340 [XEH70900.1]
GH23
  NMD65_16555 (fragment) [XEH69262.1]
  NMD65_04100 [XEH70070.1]
  NMD65_16685 [XEH69277.1]
  NMD65_12550 (MltF) [XEH68574.1]
  NMD65_09280 [XEH68025.1]
  NMD65_03885 [XEH70035.1]
  NMD65_15295 (MltC) [XEH69060.1]
  NMD65_13690 (SltY) [XEH70986.1]
  NMD65_16415 (fragment) [XEH69245.1]
GH23+CBM50+CBM50
  NMD65_03155 (MltD) [XEH69914.1]
GH31
  NMD65_02230 [XEH69758.1]
GH73
  NMD65_10810 (FlgJ) [XEH68279.1]
GH77
  NMD65_01045 (MalQ) [XEH69548.1]
GH102
  NMD65_12820 (MltA) [XEH68627.1]
GH103
  NMD65_04885 (MltB) [XEH70205.1]
GH105
  NMD65_04785 [XEH70186.1]
GH108
  NMD65_07970 [XEH70763.1]
GH154
  NMD65_04800 [XEH70189.1]
GH186
  NMD65_11150 [XEH68338.1]
GHnc
  NMD65_17800 [XEH71069.1]
  NMD65_06635 (MltG) [XEH70529.1]
GT2
  NMD65_10985 [XEH68308.1]
  NMD65_07460 [XEH70671.1]
  NMD65_00675 (BcsA) [XEH69481.1]
  NMD65_11145 (MdoH) [XEH68337.1]
  NMD65_07495 [XEH70677.1]
  NMD65_10590 (ArnC) [XEH68239.1]
  NMD65_16270 [XEH69220.1]
GT4
  NMD65_16235 [XEH69213.1]
  NMD65_16260 [XEH69218.1]
  NMD65_10980 [XEH68307.1]
  NMD65_16255 [XEH69217.1]
  NMD65_10965 [XEH68304.1]
  NMD65_16230 [XEH69212.1]
  NMD65_16240 [XEH69214.1]
  NMD65_10970 [XEH68305.1]
GT5
  NMD65_01020 (GlgA) [XEH69543.1]
GT9
  NMD65_16215 (RfaF) [XEH69210.1]
  NMD65_16220 (RfaC) [XEH69211.1]
  NMD65_16250 (RfaQ) [XEH69216.1]
GT19
  NMD65_12660 (LpxB) [XEH68596.1]
GT25
  NMD65_05885 [XEH70384.1]
GT26
  NMD65_16055 (RffM) [XEH69180.1]
GT28
  NMD65_13200 (MurG) [XEH68694.1]
GT30
  NMD65_16265 (WaaA) [XEH69219.1]
GT35
  NMD65_01050 (MalP) [XEH69549.1]
  NMD65_01015 (GlgP) [XEH70869.1]
  NMD65_03985 (GlgP) [XEH70048.1]
GT51
  NMD65_13745 (MtgA) [XEH68786.1]
  NMD65_01190 (MrcA) [XEH69576.1]
  NMD65_12920 (MrcB) [XEH68642.1]
GT56
  NMD65_16065 [XEH69182.1]
GT83
  NMD65_10575 (ArnT) [XEH68236.1]
GT119
  NMD65_04150 (MrdB) [XEH70080.1]
  NMD65_13205 (FtsW) [XEH70979.1]
GT120
  NMD65_16060 (WzyE) [XEH69181.1]
GTnc
  NMD65_16100 (WecB) (fragment) [XEH71015.1]
  NMD65_16225 (fragment) [XEH71017.1]
PL8
  NMD65_02695 [XEH69841.1]
  NMD65_02690 [XEH69840.1]
CE9
  NMD65_04780 (NagA) [XEH70904.1]
  NMD65_04310 (NagA) [XEH70105.1]
CE11
  NMD65_13170 (LpxC) [XEH68690.1]
CBM34+GH13
  NMD65_12090 (MalZ) [XEH68497.1]
CBM48+GH13
  NMD65_01035 (GlgB) [XEH69546.1]
  NMD65_01030 (GlgX) [XEH69545.1]
CBM50
  NMD65_09970 (MepM) [XEH68141.1]
  NMD65_02895 (NlpD) [XEH69874.1]
  NMD65_14910 (AmiB) [XEH71000.1]